Pathway: Ribosome - Oncorhynchus kisutch (coho salmon)
KEGG pathway oki03010
Organism: Oncorhynchus kisutch (coho salmon) (Eukaryotes > Animals > Fishes > other Teleostei)
The steps and any description are KEGG's general ones. This genome's genes are matched to them by orthology.
Class: Genetic Information Processing > Translation

## Genes
  116360726: 18S ribosomal RNA [K01979]
  116360729: 18S ribosomal RNA [K01979]
  116360752: 18S ribosomal RNA [K01979]
  116360764: 18S ribosomal RNA [K01979]
  116360766: 18S ribosomal RNA [K01979]
  116360819: 18S ribosomal RNA [K01979]
  116364468: 18S ribosomal RNA [K01979]
  116364974: 18S ribosomal RNA [K01979]
  116366497: 18S ribosomal RNA [K01979]
  116368011: 18S ribosomal RNA [K01979]
  116370629: 18S ribosomal RNA [K01979]
  116371184: 18S ribosomal RNA [K01979]
  116371472: 18S ribosomal RNA [K01979]
  116360750: 5.8S ribosomal RNA [K01986]
  116360781: 5.8S ribosomal RNA [K01986]
  116360797: 5.8S ribosomal RNA [K01986]
  116362150: 5.8S ribosomal RNA [K01986]
  116365455: 5.8S ribosomal RNA [K01986]
  116368081: 5.8S ribosomal RNA [K01986]
  116370625: 5.8S ribosomal RNA [K01986]
  116371183: 5.8S ribosomal RNA [K01986]
  116375371: 5.8S ribosomal RNA [K01986]
  mrpl1 (109877877): large subunit ribosomal protein L1 [K02863]
  mrpl10 (109865407): large subunit ribosomal protein L10 [K02864]
  109891319: 60S ribosomal protein L10a [K02865]
  rpl10 (109881203): large subunit ribosomal protein L10e [K02866]
  109882989: large subunit ribosomal protein L10e [K02866]
  mrpl11 (109864747): large subunit ribosomal protein L11 [K02867]
  rpl12 (109868432): large subunit ribosomal protein L12e [K02870]
  109887590: 60S ribosomal protein L13 [K02873]
  rpl13 (109895399): 60S ribosomal protein L13 [K02873]
  mrpl14 (109880980): large subunit ribosomal protein L14 [K02874]
  rpl14 (109907341): 60S ribosomal protein L14-like [K02875]
  109899472: large subunit ribosomal protein L15 [K02876]
  mrpl15 (109908792): large subunit ribosomal protein L15 [K02876]
  mrpl18 (109864704): large subunit ribosomal protein L18 [K02881]
  109865764: 60S ribosomal protein L19 [K02885]
  109893292: 60S ribosomal protein L19-like [K02885]
  109898389: 60S ribosomal protein L19-like [K02885]
  mrpl2 (109885536): large subunit ribosomal protein L2 [K02886]
  mrpl20 (109896089): large subunit ribosomal protein L20 [K02887]
  mrpl21 (109895541): large subunit ribosomal protein L21 [K02888]
  109899252: large subunit ribosomal protein L21e [K02889]
  rpl21 (109909877): large subunit ribosomal protein L21e [K02889]
  mrpl22 (109892764): large subunit ribosomal protein L22 [K02890]
  109907862: 60S ribosomal protein L22 [K02891]
  mrpl23 (109867157): large subunit ribosomal protein L23 [K02892]
  109883581: 60S ribosomal protein L23a [K02893]
  mrpl24 (109903574): large subunit ribosomal protein L24 [K02895]
  109870979: 60S ribosomal protein L24 [K02896]
  109878609: 60S ribosomal protein L26 [K02898]
  mrpl27 (109889428): large subunit ribosomal protein L27 [K02899]
  rpl27a (109867828): large subunit ribosomal protein L27Ae [K02900]
  109897741: large subunit ribosomal protein L27Ae [K02900]
  mrpl28 (109905412): large subunit ribosomal protein L28 [K02902]
  rpl29 (109883073): large subunit ribosomal protein L29e [K02905]
  mrpl3 (109882947): large subunit ribosomal protein L3 [K02906]
  mrpl30 (109870657): large subunit ribosomal protein L30 [K02907]
  109885702: 60S ribosomal protein L30-like isoform X1 [K02908]
  mrpl33 (109903838): large subunit ribosomal protein L33 [K02913]
  mrpl34 (109871946): large subunit ribosomal protein L34 [K02914]
  mrpl35 (109894458): large subunit ribosomal protein L35 [K02916]
  rpl35a (109864455): large subunit ribosomal protein L35Ae [K02917]
  rpl35a (109905341): large subunit ribosomal protein L35Ae [K02917]
  rpl35 (109867923): 60S ribosomal protein L35 [K02918]
  rpl36 (109879503): large subunit ribosomal protein L36e [K02920]
  109898186: large subunit ribosomal protein L36e [K02920]
  109868608: 60S ribosomal protein L37 [K02922]
  109882918: 60S ribosomal protein L37 [K02922]
  109896144: 60S ribosomal protein L37-like [K02922]
  rpl39 (109864888): large subunit ribosomal protein L39e [K02924]
  109905319: large subunit ribosomal protein L39e [K02924]
  109898698: 60S ribosomal protein L3 [K02925]
  109898705: 60S ribosomal protein L3-like isoform X1 [K02925]
  mrpl4 (109865763): large subunit ribosomal protein L4 [K02926]
  109872053: ubiquitin-60S ribosomal protein L40-like [K02927]
  109874682: ubiquitin-60S ribosomal protein L40-like [K02927]
  109889112: ubiquitin-60S ribosomal protein L40 [K02927]
  109902370: ubiquitin-60S ribosomal protein L40 [K02927]
  rpl4 (109867151): large subunit ribosomal protein L4e [K02930]
  109883543: large subunit ribosomal protein L4e [K02930]
  109871763: 60S ribosomal protein L5-like isoform X2 [K02932]
  rpl5a (109875243): 60S ribosomal protein L5 isoform X1 [K02932]
  109898065: 60S ribosomal protein L5 [K02932]
  109902758: 60S ribosomal protein L5 [K02932]
  rpl7 (109881934): large subunit ribosomal protein L7e [K02937]
  109883896: large subunit ribosomal protein L7e [K02937]
  mrpl9 (109903559): large subunit ribosomal protein L9 [K02939]
  rpl9 (109885239): large subunit ribosomal protein L9e [K02940]
  116352818: large subunit ribosomal protein L9e [K02940]
  rplp1 (109903424): 60S acidic ribosomal protein P1 isoform X1 [K02942]
  109907171: 60S acidic ribosomal protein P1-like [K02942]
  109899399: 40S ribosomal protein S10 [K02947]
  109893342: 40S ribosomal protein S11 [K02949]
  109883171: small subunit ribosomal protein S12e [K02951]
  rps12 (109884951): small subunit ribosomal protein S12e [K02951]
  109888442: 40S ribosomal protein S13 [K02953]
  mrps14 (109871669): small subunit ribosomal protein S14 [K02954]
  mrps15 (109910080): small subunit ribosomal protein S15 [K02956]
  109884928: 40S ribosomal protein S15a [K02957]
  109875002: 40S ribosomal protein S15 [K02958]
  rps16 (109910291): 40S ribosomal protein S16 [K02960]
  mrps17 (109910232): small subunit ribosomal protein S17 [K02961]
  109867328: 40S ribosomal protein S17 [K02962]
  109876609: 40S ribosomal protein S17 [K02962]
  mrps18c (109868021): small subunit ribosomal protein S18 [K02963]
  mrps18a (109900825): small subunit ribosomal protein S18 [K02963]
  109903595: 40S ribosomal protein S18 [K02964]
  109901787: 40S ribosomal protein S19 [K02966]
  mrps2 (109868602): small subunit ribosomal protein S2 [K02967]
  rps20 (109899415): small subunit ribosomal protein S20e [K02969]
  mrps21 (109903759): small subunit ribosomal protein S21 [K02970]
  109899461: 40S ribosomal protein S23 [K02973]
  109878423: 40S ribosomal protein S26 [K02976]
  109890023: ubiquitin-40S ribosomal protein S27a [K02977]
  109899775: ubiquitin-40S ribosomal protein S27a-like [K02977]
  109871990: 40S ribosomal protein S28 [K02979]
  109879216: 40S ribosomal protein S29 [K02980]
  109878919: 40S ribosomal protein S2 [K02981]
  109873755: uncharacterized protein LOC109873755 [K02983]
  109882495: ubiquitin-like protein FUBI [K02983]
  109900949: ubiquitin-like protein FUBI [K02983]
  109892898: 40S ribosomal protein S3 [K02985]
  109905623: 40S ribosomal protein S3 [K02985]
  109909080: 40S ribosomal protein S3 [K02985]
  mrps5 (109899795): small subunit ribosomal protein S5 [K02988]
  mrps6 (109882893): small subunit ribosomal protein S6 [K02990]
  109894201: 40S ribosomal protein S6 [K02991]
  109901023: 40S ribosomal protein S6 [K02991]
  mrps7 (109886080): small subunit ribosomal protein S7 [K02992]
  mrps9 (109890531): small subunit ribosomal protein S9 [K02996]
  rps9 (109886302): small subunit ribosomal protein S9e [K02997]
  109905909: small subunit ribosomal protein S9e [K02997]
  109888473: 40S ribosomal protein SA-like isoform X1 [K02998]
  rack1 (109878748): guanine nucleotide-binding protein subunit beta-2-like 1 [K14753]
  mrpl58 (109870312): peptidyl-tRNA hydrolase ICT1 (large subunit ribosomal protein L58) [K15033; EC 3.1.1.29]
  aurkaip1 (109869611): aurora kinase A-interacting protein (small subunit ribosomal protein S38) [K16830]
  mrps22 (109909268): small subunit ribosomal protein S22 [K17401]
  mrps24 (109874077): small subunit ribosomal protein S24 [K17403]
  mrps25 (109869816): small subunit ribosomal protein S25 [K17404]
  mrps26 (109880869): small subunit ribosomal protein S26 [K17405]
  mrps28 (109890782): small subunit ribosomal protein S28 [K17407]
  mrps30 (109877302): small subunit ribosomal protein S30 [K17409]
  mrps31 (109872960): small subunit ribosomal protein S31 [K17410]
  mrps34 (109893061): small subunit ribosomal protein S34 [K17412]
  mrps35 (109866781): small subunit ribosomal protein S35 [K17413]
  109881061: small subunit ribosomal protein S36 [K17414]
  kgd4 (109896010): small subunit ribosomal protein S36 [K17414]
  mrpl37 (109871892): large subunit ribosomal protein L37 [K17418]
  mrpl38 (109865336): large subunit ribosomal protein L38 [K17419]
  mrpl39 (109890710): large subunit ribosomal protein L39 [K17420]
  mrpl43 (109865437): large subunit ribosomal protein L43 [K17424]
  109909535: large subunit ribosomal protein L44 [K17425; EC 3.1.26.-]
  mrpl47 (109902260): large subunit ribosomal protein L47 [K17428]
  109873248: large subunit ribosomal protein L48 [K17429]
  mrpl49 (109872911): large subunit ribosomal protein L49 [K17430]
  mrpl51 (109906200): large subunit ribosomal protein L51 [K17432]
  mrpl52 (109906829): large subunit ribosomal protein L52 [K17433]
  mrpl54 (109889185): large subunit ribosomal protein L54 [K17435]
  mrpl55 (109882205): large subunit ribosomal protein L55 [K17436]
  ptcd3 (109905010): pentatricopeptide repeat domain-containing protein 3 (small subunit ribosomal protein S39) [K17659]
  KEG53_r02 (64987554): mitochondrial 12S ribosomal RNA [K26191]
  KEG53_r01 (64987556): mitochondrial 16S ribosomal RNA [K26192]
